A KEGG organism pathway
Organism: Macrococcoides bohemicum (Prokaryotes > Bacteria > Bacilli > Macrococcoides)
The steps and any description are KEGG's general ones. This genome's genes are matched to them by orthology.

Reactions:
  1D-myo-Inositol 3-phosphate => myo-Inositol. 1D-myo-Inositol 3-phosphate + H2O <=> myo-Inositol + Orthophosphate (R01187, EC 3.1.3.25). Catalysed by myo-inositol-1(or 4)-monophosphatase: HT586_04975.
  Inositol 1-phosphate => myo-Inositol. Inositol 1-phosphate + H2O <=> myo-Inositol + Orthophosphate (R01185, EC 3.1.3.25). Catalysed by myo-inositol-1(or 4)-monophosphatase: HT586_04975.
  Glycerone phosphate => D-Glyceraldehyde 3-phosphate. D-Glyceraldehyde 3-phosphate <=> Glycerone phosphate (R01015, EC 5.3.1.1). Catalysed by triosephosphate isomerase (TIM): HT586_03900.
  myo-Inositol 4-phosphate => myo-Inositol. myo-Inositol 4-phosphate + H2O <=> myo-Inositol + Orthophosphate (R01186, EC 3.1.3.25). Catalysed by myo-inositol-1(or 4)-monophosphatase: HT586_04975.
  scyllo-Inositol <=> 2,4,6/3,5-Pentahydroxycyclohexanone. scyllo-Inositol + NADP+ <=> 2,4,6/3,5-Pentahydroxycyclohexanone + NADPH + H+ (R09954, EC 1.1.1.-). Catalysed by scyllo-inositol 2-dehydrogenase (NADP+): HT586_10305.

This pathway is Inositol phosphate metabolism - Macrococcoides bohemicum.
KEGG pathway mboe00562
Class: Metabolism > Carbohydrate metabolism
